Pathway: Cysteine and methionine metabolism - Natrinema pellirubrum
KEGG pathway npe00270
Organism: Natrinema pellirubrum (Prokaryotes > Archaea > Methanobacteriota > Natrinema)
Projected from a reference pathway through KEGG orthologs, so not all of it need apply to this organism.
Class: Metabolism > Amino acid metabolism

Cysteine and methionine are sulfur-containing amino acids. Cysteine is synthesized from serine through different pathways in different organism groups. In bacteria and plants, cysteine is converted from serine (via acetylserine) by transfer of hydrogen sulfide. In animals, methionine-derived homocysteine is used as sulfur source and its condensation product with serine (cystathionine) is converted to cysteine. Cysteine is metabolized to pyruvate in multiple routes. Methionine is an essential amino acid, which animals cannot synthesize. In bacteria and plants, methionine is synthesized from aspartate. S-Adenosylmethionine (SAM), synthesized from methionine and ATP, is a methyl group donor in many important transfer reactions including DNA methylation for regulation of gene expression. SAM may also be used to regenerate methionine in the methionine salvage pathway.

[Cysteine biosynthesis, serine => cysteine (module M00021, complete in this genome)]
1) L-Serine <=> O-Acetyl-L-serine. L-Serine + Acetyl-CoA <=> O-Acetyl-L-serine + CoA (R00586, EC 2.3.1.30). Catalysed by serine O-acetyltransferase: Natpe_3841.
2) O-Acetyl-L-serine + Hydrogen sulfide => L-Cysteine. O-Acetyl-L-serine + Hydrogen sulfide <=> L-Cysteine + Acetate (R00897, EC 2.5.1.47). Catalysed by cysteine synthase: Natpe_2484, Natpe_3364.

[Methionine biosynthesis, aspartate => homoserine => methionine (module M00017, partly present)]
1) L-Aspartate => 4-Phospho-L-aspartate. ATP + L-Aspartate <=> ADP + 4-Phospho-L-aspartate (R00480, EC 2.7.2.4). Catalysed by aspartate kinase: Natpe_0006.
2) 4-Phospho-L-aspartate => L-Aspartate 4-semialdehyde. L-Aspartate 4-semialdehyde + Orthophosphate + NADP+ <=> 4-Phospho-L-aspartate + NADPH + H+ (R02291, EC 1.2.1.11). Catalysed by aspartate-semialdehyde dehydrogenase: Natpe_2241.
3) L-Aspartate 4-semialdehyde <=> L-Homoserine. L-Homoserine + NAD+ <=> L-Aspartate 4-semialdehyde + NADH + H+ (R01773, EC 1.1.1.3). Catalysed by homoserine dehydrogenase: Natpe_0663. Alternatively: L-Homoserine + NADP+ <=> L-Aspartate 4-semialdehyde + NADPH + H+ (R01775, EC 1.1.1.3). Catalysed by homoserine dehydrogenase: Natpe_0663.
4) L-Homoserine <=> O-Succinyl-L-homoserine. Succinyl-CoA + L-Homoserine <=> CoA + O-Succinyl-L-homoserine (R01777, EC 2.3.1.46). Catalysed by homoserine O-acetyltransferase/O-succinyltransferase: Natpe_0095.
5) O-Succinyl-L-homoserine => L-Cystathionine. Reaction R03260. No gene is listed for this step.
6) From the product of step 3: L-Homoserine => O-Phospho-L-homoserine. ATP + L-Homoserine <=> ADP + O-Phospho-L-homoserine (R01771, EC 2.7.1.39). Catalysed by homoserine kinase: Natpe_0600.
7) O-Phospho-L-homoserine => L-Cystathionine. Reaction R13363. No gene is listed for this step.
8) L-Cystathionine => L-Homocysteine. Reaction R01286. No gene is listed for this step.
9) L-Homocysteine => L-Methionine. 5-Methyltetrahydropteroyltri-L-glutamate + L-Homocysteine <=> Tetrahydropteroyltri-L-glutamate + L-Methionine (R04405, EC 2.1.1.14). Catalysed by 5-methyltetrahydropteroyltriglutamate--homocysteine methyltransferase: Natpe_1422, Natpe_1423.

[Methionine degradation (module M00035, partly present)]
1) L-Methionine => S-Adenosyl-L-methionine. Orthophosphate + Diphosphate + S-Adenosyl-L-methionine <=> ATP + L-Methionine + H2O (R00177, EC 2.5.1.6). Catalysed by S-adenosylmethionine synthetase: Natpe_2478.
2) S-Adenosyl-L-methionine => S-Adenosyl-L-homocysteine. S-Adenosyl-L-methionine + DNA cytosine <=> S-Adenosyl-L-homocysteine + 5-Methylcytosine in DNA (R04858, EC 2.1.1.37). Catalysed by DNA (cytosine-5)-methyltransferase 1: Natpe_1239, Natpe_2193, Natpe_2194.
3) S-Adenosyl-L-homocysteine => L-Homocysteine. S-Adenosyl-L-homocysteine + H2O <=> Adenosine + L-Homocysteine (R00192, EC 3.13.2.1). Catalysed by adenosylhomocysteinase: Natpe_0127.
4) L-Serine + L-Homocysteine => L-Cystathionine. Reaction R01290. No gene is listed for this step.

[Further reactions]
L-Cystathionine <=> L-Cysteine. L-Cystathionine + H2O <=> L-Cysteine + Ammonia + 2-Oxobutanoate (R01001, EC 4.4.1.1). Catalysed by cystathionine gamma-lyase: Natpe_1414.
Methanethiol => L-Methionine. O-Acetyl-L-homoserine + Methanethiol <=> L-Methionine + Acetate (R00651, EC 2.5.1.49). Catalysed by O-acetylhomoserine (thiol)-lyase: Natpe_0096, Natpe_3116.
5'-Methylthioadenosine => 5'-S-Methyl-5'-thioinosine. 5'-Methylthioadenosine + H2O <=> 5'-S-Methyl-5'-thioinosine + Ammonia (R09660, EC 3.5.4.31). Catalysed by 5-methylthioadenosine/S-adenosylhomocysteine deaminase: Natpe_0125.
S-Inosyl-L-homocysteine => S-Adenosyl-L-homocysteine. S-Adenosyl-L-homocysteine + H2O <=> S-Inosyl-L-homocysteine + Ammonia (R00193, EC 3.5.4.28). Catalysed by 5-methylthioadenosine/S-adenosylhomocysteine deaminase: Natpe_0125.
L-Homoserine => O-Acetyl-L-homoserine. Acetyl-CoA + L-Homoserine <=> CoA + O-Acetyl-L-homoserine (R01776, EC 2.3.1.31). Catalysed by homoserine O-acetyltransferase/O-succinyltransferase: Natpe_0095.
O-Acetyl-L-homoserine => L-Homocysteine. O-Acetyl-L-homoserine + Hydrogen sulfide <=> L-Homocysteine + Acetate (R01287, EC 2.5.1.49). Catalysed by O-acetylhomoserine (thiol)-lyase: Natpe_0096, Natpe_3116.
O-Acetyl-L-homoserine => L-Homocysteine. O-Acetyl-L-homoserine + Thiosulfate + Thioredoxin + H+ <=> L-Homocysteine + Sulfite + Thioredoxin disulfide + Acetate (R02026). Catalysed by O-acetylhomoserine (thiol)-lyase: Natpe_0096, Natpe_3116.
2-Oxobutanoate <=> (S)-2-Aminobutanoate. (S)-2-Aminobutanoate + 2-Oxoglutarate <=> 2-Oxobutanoate + L-Glutamate (R10991, EC 2.6.1.42). Catalysed by branched-chain amino acid aminotransferase: Natpe_1023, Natpe_3263.
L-Cysteine <=> Pyruvate. L-Cysteine + H2O <=> Hydrogen sulfide + Pyruvate + Ammonia (R00782, EC 4.4.1.1). Catalysed by cystathionine gamma-lyase: Natpe_1414.
3-Sulfino-L-alanine => 3-Sulfinylpyruvate. 3-Sulfino-L-alanine + 2-Oxoglutarate <=> 3-Sulfinylpyruvate + L-Glutamate (R02619, EC 2.6.1.1). Catalysed by aspartate aminotransferase: Natpe_2101, Natpe_3050.
Mercaptopyruvate => Pyruvate. Mercaptopyruvate + Thioredoxin <=> Hydrogen sulfide + Pyruvate + Thioredoxin disulfide (R03105, EC 2.8.1.2). Catalysed by thiosulfate/3-mercaptopyruvate sulfurtransferase: Natpe_3723, Natpe_3724.
L-Cysteine <=> Mercaptopyruvate. L-Cysteine + 2-Oxoglutarate <=> Mercaptopyruvate + Glutamate (R00896, EC 2.6.1.1). Catalysed by aspartate aminotransferase: Natpe_2101, Natpe_3050.
L-Cysteate <=> 3-Sulfopyruvate. L-Cysteate + 2-Oxoglutarate <=> 3-Sulfopyruvate + L-Glutamate (R02433, EC 2.6.1.1). Catalysed by aspartate aminotransferase: Natpe_2101, Natpe_3050.
L-Cystine => Thiocysteine. L-Cystine + H2O <=> Pyruvate + Ammonia + Thiocysteine (R02408, EC 4.4.1.1). Catalysed by cystathionine gamma-lyase: Natpe_1414.
3-Phosphonooxypyruvate <=> 3-Phospho-D-glycerate. 3-Phospho-D-glycerate + NAD+ <=> 3-Phosphonooxypyruvate + NADH + H+ (R01513, EC 1.1.1.95). Catalysed by D-3-phosphoglycerate dehydrogenase / 2-oxoglutarate reductase: Natpe_0089.
O-Phospho-L-serine => L-Cysteine. O-Phospho-L-serine + Hydrogen sulfide <=> L-Cysteine + Orthophosphate (R07274, EC 2.5.1.47). Catalysed by cysteine synthase: Natpe_2484, Natpe_3364.
(2R)-3-Sulfolactate <=> 3-Sulfopyruvate. (2R)-3-Sulfolactate + NAD+ <=> 3-Sulfopyruvate + NADH + H+ (R07136, EC 1.1.1.37). Catalysed by malate dehydrogenase: Natpe_2128, Natpe_3827.

[Compounds on the reference map, across all species]
S-Adenosyl-L-methionine; S-Adenosyl-L-homocysteine; Pyruvate; L-Alanine; L-Aspartate; Glutathione; Sulfate; L-Serine; L-Methionine; Sulfite; L-Cysteine; 2-Oxobutanoate; L-Homocysteine; 5'-Methylthioadenosine; 3-Phospho-D-glycerate; L-Homoserine; Hydrogen sulfide; Methanethiol; L-Aspartate 4-semialdehyde; L-Cystine; L-Cysteate; 3-Sulfino-L-alanine; D-Cysteine; Mercaptopyruvate; O-Acetyl-L-serine; O-Phospho-L-serine; O-Acetyl-L-homoserine; O-Succinyl-L-homoserine; S-Adenosylmethioninamine; 4-Methylthio-2-oxobutanoic acid; 1-Aminocyclopropane-1-carboxylate; L-Homocystine; Thiocysteine; Dehydroalanine; L-Cystathionine; (S)-2-Aminobutanoate; L-Methionine S-oxide; 4-Phospho-L-aspartate; 5-Methylthio-D-ribose; N-Formylmethionine; 3-Phosphonooxypyruvate; S-Inosyl-L-homocysteine; S-Ribosyl-L-homocysteine; S-Methyl-5-thio-D-ribose 1-phosphate; S-Methyl-5-thio-D-ribulose 1-phosphate; Nicotianamine; Aminoacyl-L-methionine; S-Glutathionyl-L-cysteine; 3-Sulfinylpyruvate; 3-Sulfopyruvate; 3-Mercaptolactate; S-Sulfo-L-cysteine; Ethylene; 3-(Methylthio)propanoate; Sulfur dioxide; 1-Deoxy-D-xylulose 5-phosphate; HSO3-; (S)-3-Sulfolactate; (2R)-3-Sulfolactate; 1,2-Dihydroxy-5-(methylthio)pent-1-en-3-one; 2,3-Diketo-5-methylthiopentyl-1-phosphate; 2-Hydroxy-3-keto-5-methylthiopentenyl-1-phosphate; N-Acyl-L-homoserine lactone; 5'-S-Methyl-5'-thioinosine; gamma-L-Glutamyl-L-2-aminobutyrate; Ophthalmate; S-Methyl-1-thio-D-xylulose 5-phosphate

[Modules complete in this genome]
Cysteine biosynthesis, serine => cysteine (M00021)

[Related pathways]
Glycolysis / Gluconeogenesis; Alanine, aspartate and glutamate metabolism; Glycine, serine and threonine metabolism; Valine, leucine and isoleucine biosynthesis; Taurine and hypotaurine metabolism; Glutathione metabolism; Pyruvate metabolism; Propanoate metabolism; Pantothenate and CoA biosynthesis; Terpenoid backbone biosynthesis; Sulfur metabolism
